Benzoate degradation - Enterobacter pasteurii
KEGG pathway ept00362
Organism: Enterobacter pasteurii (Prokaryotes > Bacteria > Enterobacteria > Enterobacter)
Derived from the reference map by orthology, which does not show that the pathway is active here.
Class: Metabolism > Xenobiotics biodegradation and metabolism

Catechol ortho-cleavage, catechol => 3-oxoadipate (module M00568, complete in this genome):
(1) Catechol => cis,cis-Muconate. Catechol + Oxygen <=> cis,cis-Muconate (R00817, EC 1.13.11.1). Catalysed by catechol 1,2-dioxygenase: catA (HWQ17_22740).
(2) cis,cis-Muconate <=> (S)-5-Oxo-2,5-dihydrofuran-2-acetate (R06989, EC 5.5.1.1). Catalysed by muconate cycloisomerase: HWQ17_22730.
(3) (S)-5-Oxo-2,5-dihydrofuran-2-acetate <=> 2-Oxo-2,3-dihydrofuran-5-acetate (R06990, EC 5.3.3.4). Catalysed by muconolactone D-isomerase: catC (HWQ17_22735).
(4) 2-Oxo-2,3-dihydrofuran-5-acetate => 3-Oxoadipate. 2-Oxo-2,3-dihydrofuran-5-acetate + H2O <=> 3-Oxoadipate (R02991, EC 3.1.1.24). Catalysed by 3-oxoadipate enol-lactonase: pcaD (HWQ17_22725).

Further reactions:
Cyclohexane-1-carboxylate => trans-4-Hydroxycyclohexanecarboxylate. Cyclohexane-1-carboxylate + 2 Reduced ferredoxin + Oxygen + 2 H+ <=> trans-4-Hydroxycyclohexanecarboxylate + 2 Oxidized ferredoxin + H2O (R13327, EC 1.14.15.40). Catalysed by 3-phenylpropionate/trans-cinnamate dioxygenase ferredoxin reductase component: HWQ17_17410; ferredoxin, 2Fe-2S: fdx (HWQ17_19425).
2-Hydroxymuconate <=> gamma-Oxalocrotonate (R03966, EC 5.3.2.6). Catalysed by 4-oxalocrotonate tautomerase: pptA (HWQ17_01380).
3-Oxoadipate => 3-Oxoadipyl-CoA. Succinyl-CoA + 3-Oxoadipate <=> Succinate + 3-Oxoadipyl-CoA (R02990, EC 2.8.3.6). Catalysed by 3-oxoadipate CoA-transferase, alpha subunit: HWQ17_22715; 3-oxoadipate CoA-transferase, beta subunit: HWQ17_22720.
3-Oxoadipyl-CoA => Succinyl-CoA + Acetyl-CoA. Succinyl-CoA + Acetyl-CoA <=> CoA + 3-Oxoadipyl-CoA (R00829, EC 2.3.1.16). Catalysed by acetyl-CoA acyltransferase: fadA (HWQ17_14350), fadI (HWQ17_20135).
3-Hydroxypimeloyl-CoA => 3-Oxopimeloyl-CoA. 3-Hydroxypimeloyl-CoA + NAD+ <=> 3-Oxopimeloyl-CoA + NADH + H+ (R05305, EC 1.1.1.35). Catalysed by 3-hydroxyacyl-CoA dehydrogenase / enoyl-CoA hydratase / 3-hydroxybutyryl-CoA epimerase: fadJ (HWQ17_20140); 3-hydroxyacyl-CoA dehydrogenase / enoyl-CoA hydratase / 3-hydroxybutyryl-CoA epimerase / enoyl-CoA isomerase: fadB (HWQ17_14355).
3-Oxopimeloyl-CoA => Glutaryl-CoA. 3-Oxopimeloyl-CoA + CoA <=> Glutaryl-CoA + Acetyl-CoA (R05586, EC 2.3.1.16). Catalysed by acetyl-CoA acyltransferase: fadA, fadI.
Crotonoyl-CoA => (S)-3-Hydroxybutanoyl-CoA. (S)-3-Hydroxybutanoyl-CoA <=> Crotonoyl-CoA + H2O (R03026, EC 4.2.1.17). Catalysed by enoyl-CoA hydratase: HWQ17_02355; 3-hydroxyacyl-CoA dehydrogenase / enoyl-CoA hydratase / 3-hydroxybutyryl-CoA epimerase: fadJ; 3-hydroxyacyl-CoA dehydrogenase / enoyl-CoA hydratase / 3-hydroxybutyryl-CoA epimerase / enoyl-CoA isomerase: fadB.
(S)-3-Hydroxybutanoyl-CoA => Acetoacetyl-CoA. (S)-3-Hydroxybutanoyl-CoA + NADP+ <=> Acetoacetyl-CoA + NADPH + H+ (R01976, EC 1.1.1.157). Catalysed by 3-hydroxybutyryl-CoA dehydrogenase: paaC (HWQ17_02345).
Acetoacetyl-CoA => Acetyl-CoA. 2 Acetyl-CoA <=> CoA + Acetoacetyl-CoA (R00238, EC 2.3.1.16, 2.3.1.9). Catalysed by acetyl-CoA C-acetyltransferase: HWQ17_17790; acetyl-CoA acyltransferase: fadA, fadI.

Modules complete in this genome:
Catechol ortho-cleavage, catechol => 3-oxoadipate (M00568)
